One subsystem of 2015348.3 (emmamglass/ProbioticsAndWomensHealth), a genome-scale metabolic model of Burkholderia aenigmatica: 6 reactions and 3 genes.
The model file names no subsystems; reactions are grouped by the subsystem or pathway that their identifiers have in BiGG, VMH, KEGG or MetaCyc, so a group may be only a fragment of its pathway.
Gene identifiers with a prefix, such as bcep:APZ15_15140, appear to be sequence matches in KEGG and can belong to other species.

1. Glutathione: 15-HPETE oxidoreductase, EC 1.11.1.9
   15(S)-HPETE + 2 GSH => Oxidized glutathione + 15(S)-HETE + H2O  (cytosol)
   Genes: bcep:APZ15_15140 or hni:W911_08595

2. Glutathione: 5-HPETE oxidoreductase, EC 1.11.1.9
   5(S)-HPETE + 2 GSH => 5-HETE + H2O + Oxidized glutathione  (cytosol)
   Genes: bcep:APZ15_15140 or hni:W911_08595

3. 5,6-EET hydrolase, EC 3.3.2.10
   5,6-DHET => 5,6-EET + H2O  (cytosol)
   Genes: sch:Sphch_3450

4. 11,12-EET hydrolase, EC 3.3.2.10
   11,12-DHET => 11,12-EET + H2O  (cytosol)
   Genes: sch:Sphch_3450

5. 8,9-EET hydrolase, EC 3.3.2.10
   8,9-DHET => 8,9-EET + H2O  (cytosol)
   Genes: sch:Sphch_3450

6. 14,15-EET hydrolase, EC 3.3.2.10
   14,15-DHET => 14,15-EET + H2O  (cytosol)
   Genes: sch:Sphch_3450

Subsystem: Arachidonic acid metabolism